Galactose metabolism in Actinoplanes missouriensis 431

Class: Carbohydrate metabolism. Proteins placed by automatic annotation (unreviewed entries).

Member: UDP-glucose--hexose-1-phosphate uridylyltransferase (EC 2.7.7.12). Genes: AMIS_7260 (I0GYV9)
  alpha-D-galactose 1-phosphate + UDP-alpha-D-glucose = alpha-D-glucose 1-phosphate + UDP-alpha-D-galactose [RHEA:13989]
Member: UDP-glucose 4-epimerase (EC 5.1.3.2). Genes: AMIS_74920 (I0HI75)
  UDP-alpha-D-glucose = UDP-alpha-D-galactose [RHEA:22168]
